A KEGG organism pathway
Organism: Citrus x clementina (clementine) (Eukaryotes > Plants > Eudicots > Rue family)
The steps and any description are KEGG's general ones. This genome's genes are matched to them by orthology.

Reactions
L-Serine <=> D-Serine (R00589, EC 5.1.1.18). Catalysed by serine racemase: CICLE_v10021870mg.
D-Cysteine => Pyruvate. D-Cysteine + H2O <=> Hydrogen sulfide + Ammonia + Pyruvate (R01874, EC 4.4.1.15). Catalysed by D-cysteine desulfhydrase: CICLE_v100243011m, CICLE_v10031545mg.
LL-2,6-Diaminoheptanedioate <=> meso-2,6-Diaminoheptanedioate (R02735, EC 5.1.1.7). Catalysed by diaminopimelate epimerase: CICLE_v10012025mg.
meso-2,6-Diaminoheptanedioate => L-Lysine. meso-2,6-Diaminoheptanedioate <=> L-Lysine + CO2 (R00451, EC 4.1.1.20). Catalysed by diaminopimelate decarboxylase: CICLE_v100282842m.

Compounds on the reference map, across all species
Pyruvate; L-Glutamate; 2-Oxoglutarate; Oxaloacetate; Glycine; L-Alanine; L-Lysine; L-Aspartate; L-Arginine; L-Glutamine; L-Serine; L-Methionine; L-Ornithine; L-Phenylalanine; Acetaldehyde; L-Cysteine; D-Alanine; Putrescine; L-Histidine; L-Proline; Phenylpyruvate; L-Threonine; D-Glutamate; D-Aspartate; 5-Aminopentanoate; 2,5-Dioxopentanoate; D-Ornithine; N-Acetyl-L-glutamate; LL-2,6-Diaminoheptanedioate; meso-2,6-Diaminoheptanedioate; UDP-N-acetylmuramoyl-L-alanyl-D-glutamate; D-Lysine; D-Serine; D-Proline; D-Arginine; D-Cysteine; D-Glutamine; D-Threonine; D-Methionine; D-Alanyl-D-alanine; 5-Amino-2-oxopentanoic acid; Hydroxyproline; 4-Methylthio-2-oxobutanoic acid; Bacitracin; Cadaverine; D-Lombricine; 5-Oxo-D-proline; D-Phenylalanine; N-Phospho-D-lombricine; 6-Amino-2-oxohexanoate; 2-Amino-4-oxopentanoic acid; cis-4-Hydroxy-D-proline; 1-Pyrroline-2-carboxylate; 5-Guanidino-2-oxopentanoate; 5-D-Glutamyl-D-glutamyl-peptide; (2R,4S)-2,4-Diaminopentanoate; O-D-Alanyl-poly(ribitol phosphate); 1-Pyrroline-4-hydroxy-2-carboxylate; D-Alanyl-alanyl-poly(glycerolphosphate); (2R,5S)-2,5-Diaminohexanoate; N-Acetyl-D-phenylalanine; 2-Amino-5-oxohexanoate; Linatine; 2-Oxo-4-hydroxy-5-aminovalerate; Pyrrole-2-carboxylate; D-Histidine; Staphylopine; (2S)-2-Amino-4-{[(1R)-1-carboxy-2-(1H-imidazol-4-yl)ethyl]amino}butanoate; N-Acetyl-D-glutamate

Name of this pathway: D-Amino acid metabolism - Citrus x clementina (clementine)
KEGG pathway cic00470
Class: Metabolism > Metabolism of other amino acids

Related pathways
Glycolysis / Gluconeogenesis; Citrate cycle (TCA cycle); Alanine, aspartate and glutamate metabolism; Glycine, serine and threonine metabolism; Cysteine and methionine metabolism; Lysine biosynthesis; Lysine degradation; Arginine and proline metabolism; Histidine metabolism; Phenylalanine metabolism; Pyruvate metabolism
